A KEGG organism pathway
Organism: Cytobacillus oceanisediminis (Prokaryotes > Bacteria > Bacilli > Cytobacillus)
The steps and any description are KEGG's general ones. This genome's genes are matched to them by orthology.

Genes
* A361_17800: alpha-methylacyl-CoA racemase [K01796; EC 5.1.99.4]
* A361_07080: long-chain fatty acid--CoA ligase [K01897; EC 6.2.1.3]
* A361_13910: long-chain fatty acid--CoA ligase [K01897; EC 6.2.1.3]
* A361_17775: long-chain fatty acid--CoA ligase [K01897; EC 6.2.1.3]
* A361_21995: long-chain fatty acid--CoA ligase [K01897; EC 6.2.1.3]
* A361_17515: serine-pyruvate aminotransferase [K00830; EC 2.6.1.44, 2.6.1.45, 2.6.1.51]
* A361_22180: isocitrate dehydrogenase (NADP(+)) [K00031; EC 1.1.1.42]
* A361_13590: hydroxymethylglutaryl-CoA lyase [K01640; EC 4.1.3.4]
* A361_19920: hydroxymethylglutaryl-CoA lyase [K01640; EC 4.1.3.4]
* A361_04965: catalase HPII [K03781; EC 1.11.1.6]
* A361_11345: catalase [K03781; EC 1.11.1.6]
* A361_12180: catalase [K03781; EC 1.11.1.6]
* A361_23500: superoxide dismutase [K04565; EC 1.15.1.1]
* A361_19745: superoxide dismutase [K04564; EC 1.15.1.1]
* A361_20935: superoxide dismutase [K04564; EC 1.15.1.1]

The pathway described above: Peroxisome - Cytobacillus oceanisediminis
KEGG pathway bon04146
Class: Cellular Processes > Transport and catabolism
